Coenzyme F0 biosynthesis in Micromonospora mirobrigensis

Class: Cofactor biosynthesis. Proteins placed by automatic annotation (unreviewed entries).

Member: 5-amino-6-(D-ribitylamino)uracil--L-tyrosine 4-hydroxyphenyl transferase (EC 2.5.1.147); 7,8-didemethyl-8-hydroxy-5-deazariboflavin synthase (EC 4.3.1.32). Genes: GA0070564_101551 (A0A1C4UKT8)
  5-amino-6-(D-ribitylamino)uracil + L-tyrosine + S-adenosyl-L-methionine = 5-amino-5-(4-hydroxybenzyl)-6-(D-ribitylimino)-5,6-dihydrouracil + 2-iminoacetate + 5'-deoxyadenosine + L-methionine + H(+) [RHEA:55200]
  5-amino-5-(4-hydroxybenzyl)-6-(D-ribitylimino)-5,6-dihydrouracil + S-adenosyl-L-methionine = 7,8-didemethyl-8-hydroxy-5-deazariboflavin + 5'-deoxyadenosine + L-methionine + NH4(+) + H(+) [RHEA:55204]
